# Rsa1.0_05001.1_g00001.1 targets

Organism: Raphanus sativus
Source: PlantRegMap
Method: promoter motif matches that lie in conserved elements or pass the FunTFBS conservation filter

Targets with a functional binding site (FunTFBS) (120):
Rsa1.0_01544.1_g00010.1, Rsa1.0_03664.1_g00008.1, Rsa1.0_00047.1_g00007.1, Rsa1.0_00962.1_g00002.1, Rsa1.0_02783.1_g00002.1, Rsa1.0_00289.1_g00004.1, Rsa1.0_01168.1_g00011.1, Rsa1.0_00157.1_g00039.1, Rsa1.0_02161.1_g00008.1, Rsa1.0_04542.1_g00003.1, Rsa1.0_00178.1_g00024.1, Rsa1.0_00522.1_g00013.1, Rsa1.0_05979.1_g00002.1, Rsa1.0_00476.1_g00007.1, Rsa1.0_00018.1_g00047.1, Rsa1.0_05352.1_g00001.1, Rsa1.0_00668.1_g00006.1, Rsa1.0_00055.1_g00003.1, Rsa1.0_00018.1_g00035.1, Rsa1.0_00051.1_g00009.1, Rsa1.0_00116.1_g00010.1, Rsa1.0_01937.1_g00004.1, Rsa1.0_00097.1_g00013.1, Rsa1.0_00514.1_g00001.1, Rsa1.0_00447.1_g00010.1,
Rsa1.0_04833.1_g00005.1, Rsa1.0_00833.1_g00014.1, Rsa1.0_00019.1_g00022.1, Rsa1.0_00585.1_g00009.1, Rsa1.0_00754.1_g00014.1, Rsa1.0_03718.1_g00001.1, Rsa1.0_04159.1_g00002.1, Rsa1.0_00126.1_g00016.1, Rsa1.0_04853.1_g00002.1, Rsa1.0_02325.1_g00003.1, Rsa1.0_01147.1_g00001.1, Rsa1.0_04210.1_g00001.1, Rsa1.0_00144.1_g00002.1, Rsa1.0_04543.1_g00001.1, Rsa1.0_00131.1_g00044.1, Rsa1.0_00390.1_g00011.1, Rsa1.0_00605.1_g00007.1, Rsa1.0_00127.1_g00034.1, Rsa1.0_00689.1_g00004.1, Rsa1.0_00105.1_g00023.1, Rsa1.0_00023.1_g00024.1, Rsa1.0_00040.1_g00057.1, Rsa1.0_00433.1_g00014.1, Rsa1.0_00031.1_g00022.1, Rsa1.0_05800.1_g00004.1,
Rsa1.0_00089.1_g00058.1, Rsa1.0_01531.1_g00008.1, Rsa1.0_00016.1_g00099.1, Rsa1.0_00110.1_g00026.1, Rsa1.0_00710.1_g00011.1, Rsa1.0_04210.1_g00002.1, Rsa1.0_00001.1_g00055.1, Rsa1.0_00306.1_g00024.1, Rsa1.0_02592.1_g00001.1, Rsa1.0_03664.1_g00007.1, Rsa1.0_00179.1_g00004.1, Rsa1.0_00785.1_g00003.1, Rsa1.0_00296.1_g00006.1, Rsa1.0_00001.1_g00056.1, Rsa1.0_00464.1_g00011.1, Rsa1.0_03243.1_g00005.1, Rsa1.0_02860.1_g00002.1, Rsa1.0_03614.1_g00003.1, Rsa1.0_00230.1_g00012.1, Rsa1.0_02239.1_g00005.1, Rsa1.0_00322.1_g00002.1, Rsa1.0_00069.1_g00014.1, Rsa1.0_00234.1_g00005.1, Rsa1.0_00890.1_g00034.1, Rsa1.0_00031.1_g00041.1,
Rsa1.0_03769.1_g00002.1, Rsa1.0_01495.1_g00007.1, Rsa1.0_02719.1_g00003.1, Rsa1.0_05410.1_g00003.1, Rsa1.0_02127.1_g00005.1, Rsa1.0_01255.1_g00002.1, Rsa1.0_00482.1_g00009.1, Rsa1.0_00040.1_g00056.1, Rsa1.0_00706.1_g00033.1, Rsa1.0_00413.1_g00007.1, Rsa1.0_01946.1_g00002.1, Rsa1.0_00349.1_g00015.1, Rsa1.0_00060.1_g00036.1, Rsa1.0_03694.1_g00005.1, Rsa1.0_00157.1_g00033.1, Rsa1.0_00192.1_g00009.1, Rsa1.0_00962.1_g00001.1, Rsa1.0_01998.1_g00004.1, Rsa1.0_02996.1_g00002.1, Rsa1.0_00020.1_g00053.1, Rsa1.0_00240.1_g00020.1, Rsa1.0_00078.1_g00001.1, Rsa1.0_03150.1_g00002.1, Rsa1.0_22695.1_g00001.1, Rsa1.0_02467.1_g00002.1,
Rsa1.0_00839.1_g00009.1, Rsa1.0_05497.1_g00002.1, Rsa1.0_02120.1_g00006.1, Rsa1.0_01207.1_g00005.1, Rsa1.0_00707.1_g00011.1, Rsa1.0_01335.1_g00010.1, Rsa1.0_00732.1_g00002.1, Rsa1.0_01703.1_g00002.1, Rsa1.0_02345.1_g00006.1, Rsa1.0_00875.1_g00009.1, Rsa1.0_00541.1_g00016.1, Rsa1.0_00179.1_g00003.1, Rsa1.0_01089.1_g00007.1, Rsa1.0_00240.1_g00012.1, Rsa1.0_05692.1_g00001.1, Rsa1.0_01926.1_g00002.1, Rsa1.0_00920.1_g00018.1, Rsa1.0_00956.1_g00007.1, Rsa1.0_01272.1_g00008.1, Rsa1.0_02161.1_g00009.1

Targets with a motif in a conserved element (713):
Rsa1.0_01488.1_g00007.1 Rsa1.0_02924.1_g00002.1 Rsa1.0_00601.1_g00003.1 Rsa1.0_00019.1_g00030.1 Rsa1.0_00476.1_g00012.1 Rsa1.0_00789.1_g00003.1 Rsa1.0_00038.1_g00034.1 Rsa1.0_01182.1_g00013.1 Rsa1.0_00324.1_g00005.1 Rsa1.0_00253.1_g00026.1 Rsa1.0_00001.1_g00011.1 Rsa1.0_03304.1_g00004.1 Rsa1.0_01281.1_g00004.1 Rsa1.0_00369.1_g00021.1 Rsa1.0_01951.1_g00004.1 Rsa1.0_01204.1_g00011.1 Rsa1.0_00456.1_g00013.1 Rsa1.0_00703.1_g00007.1 Rsa1.0_01709.1_g00005.1 Rsa1.0_00720.1_g00004.1 Rsa1.0_00197.1_g00003.1 Rsa1.0_01898.1_g00007.1 Rsa1.0_00321.1_g00013.1 Rsa1.0_00949.1_g00009.1 Rsa1.0_02803.1_g00008.1
Rsa1.0_01283.1_g00010.1 Rsa1.0_00763.1_g00004.1 Rsa1.0_02937.1_g00001.1 Rsa1.0_00322.1_g00001.1 Rsa1.0_00015.1_g00028.1 Rsa1.0_00063.1_g00017.1 Rsa1.0_00321.1_g00019.1 Rsa1.0_00948.1_g00005.1 Rsa1.0_00008.1_g00056.1 Rsa1.0_03338.1_g00002.1 Rsa1.0_00191.1_g00011.1 Rsa1.0_00015.1_g00058.1 Rsa1.0_04689.1_g00002.1 Rsa1.0_00737.1_g00001.1 Rsa1.0_00381.1_g00017.1 Rsa1.0_01707.1_g00002.1 Rsa1.0_00064.1_g00018.1 Rsa1.0_01121.1_g00008.1 Rsa1.0_00336.1_g00018.1 Rsa1.0_00857.1_g00008.1 Rsa1.0_00337.1_g00002.1 Rsa1.0_00056.1_g00046.1 Rsa1.0_00025.1_g00004.1 Rsa1.0_00480.1_g00009.1 Rsa1.0_00064.1_g00019.1
Rsa1.0_04005.1_g00005.1 Rsa1.0_01236.1_g00010.1 Rsa1.0_00304.1_g00013.1 Rsa1.0_03552.1_g00001.1 Rsa1.0_02220.1_g00003.1 Rsa1.0_04859.1_g00002.1 Rsa1.0_00005.1_g00016.1 Rsa1.0_05785.1_g00001.1 Rsa1.0_00016.1_g00073.1 Rsa1.0_02803.1_g00009.1 Rsa1.0_00005.1_g00005.1 Rsa1.0_02110.1_g00005.1 Rsa1.0_02170.1_g00007.1 Rsa1.0_00224.1_g00010.1 Rsa1.0_06165.1_g00002.1 Rsa1.0_00341.1_g00047.1 Rsa1.0_03818.1_g00002.1 Rsa1.0_03100.1_g00001.1 Rsa1.0_04600.1_g00006.1 Rsa1.0_00305.1_g00001.1 Rsa1.0_00087.1_g00057.1 Rsa1.0_00341.1_g00025.1 Rsa1.0_05449.1_g00002.1 Rsa1.0_00055.1_g00063.1 Rsa1.0_00089.1_g00045.1
Rsa1.0_02456.1_g00004.1 Rsa1.0_00329.1_g00037.1 Rsa1.0_00753.1_g00006.1 Rsa1.0_00324.1_g00021.1 Rsa1.0_05611.1_g00001.1 Rsa1.0_04896.1_g00004.1 Rsa1.0_00030.1_g00014.1 Rsa1.0_01448.1_g00009.1 Rsa1.0_00544.1_g00007.1 Rsa1.0_00028.1_g00051.1 Rsa1.0_00549.1_g00009.1 Rsa1.0_00009.1_g00015.1 Rsa1.0_04991.1_g00001.1 Rsa1.0_03692.1_g00001.1 Rsa1.0_01078.1_g00003.1 Rsa1.0_00131.1_g00056.1 Rsa1.0_02099.1_g00003.1 Rsa1.0_00015.1_g00045.1 Rsa1.0_05766.1_g00001.1 Rsa1.0_04236.1_g00004.1 Rsa1.0_04898.1_g00002.1 Rsa1.0_00218.1_g00034.1 Rsa1.0_01177.1_g00008.1 Rsa1.0_00026.1_g00010.1 Rsa1.0_03601.1_g00001.1
Rsa1.0_03190.1_g00004.1 Rsa1.0_02000.1_g00005.1 Rsa1.0_02438.1_g00007.1 Rsa1.0_04896.1_g00003.1 Rsa1.0_00347.1_g00015.1 Rsa1.0_01351.1_g00003.1 Rsa1.0_00896.1_g00011.1 Rsa1.0_00586.1_g00001.1 Rsa1.0_00489.1_g00006.1 Rsa1.0_02774.1_g00005.1 Rsa1.0_03523.1_g00002.1 Rsa1.0_04441.1_g00002.1 Rsa1.0_00013.1_g00017.1 Rsa1.0_00196.1_g00026.1 Rsa1.0_01046.1_g00005.1 Rsa1.0_01469.1_g00010.1 Rsa1.0_01485.1_g00007.1 Rsa1.0_00056.1_g00067.1 Rsa1.0_00026.1_g00024.1 Rsa1.0_00592.1_g00006.1 Rsa1.0_03343.1_g00002.1 Rsa1.0_00578.1_g00008.1 Rsa1.0_02876.1_g00008.1 Rsa1.0_05629.1_g00001.1 Rsa1.0_04764.1_g00003.1
Rsa1.0_00821.1_g00003.1 Rsa1.0_00001.1_g00050.1 Rsa1.0_00891.1_g00002.1 Rsa1.0_01653.1_g00002.1 Rsa1.0_04288.1_g00005.1 Rsa1.0_00916.1_g00006.1 Rsa1.0_00320.1_g00014.1 Rsa1.0_00037.1_g00039.1 Rsa1.0_00869.1_g00009.1 Rsa1.0_00347.1_g00011.1 Rsa1.0_00671.1_g00014.1 Rsa1.0_00175.1_g00026.1 Rsa1.0_02464.1_g00002.1 Rsa1.0_02923.1_g00004.1 Rsa1.0_00997.1_g00011.1 Rsa1.0_03128.1_g00001.1 Rsa1.0_00785.1_g00006.1 Rsa1.0_05427.1_g00001.1 Rsa1.0_03560.1_g00002.1 Rsa1.0_01293.1_g00001.1 Rsa1.0_00567.1_g00002.1 Rsa1.0_01682.1_g00009.1 Rsa1.0_04103.1_g00002.1 Rsa1.0_00206.1_g00007.1 Rsa1.0_00426.1_g00016.1
Rsa1.0_03105.1_g00002.1 Rsa1.0_04396.1_g00005.1 Rsa1.0_00130.1_g00005.1 Rsa1.0_00464.1_g00008.1 Rsa1.0_01448.1_g00006.1 Rsa1.0_00913.1_g00001.1 Rsa1.0_03420.1_g00004.1 Rsa1.0_04101.1_g00001.1 Rsa1.0_00675.1_g00010.1 Rsa1.0_02939.1_g00004.1 Rsa1.0_02881.1_g00003.1 Rsa1.0_00071.1_g00034.1 Rsa1.0_04066.1_g00002.1 Rsa1.0_05018.1_g00001.1 Rsa1.0_02327.1_g00004.1 Rsa1.0_03446.1_g00003.1 Rsa1.0_03393.1_g00002.1 Rsa1.0_00087.1_g00093.1 Rsa1.0_00049.1_g00016.1 Rsa1.0_05661.1_g00002.1 Rsa1.0_02083.1_g00005.1 Rsa1.0_00268.1_g00016.1 Rsa1.0_00271.1_g00022.1 Rsa1.0_02967.1_g00003.1 Rsa1.0_00257.1_g00005.1
Rsa1.0_00208.1_g00003.1 Rsa1.0_04820.1_g00001.1 Rsa1.0_03452.1_g00003.1 Rsa1.0_02947.1_g00002.1 Rsa1.0_03572.1_g00005.1 Rsa1.0_01964.1_g00001.1 Rsa1.0_00732.1_g00001.1 Rsa1.0_00342.1_g00019.1 Rsa1.0_00477.1_g00004.1 Rsa1.0_00467.1_g00004.1 Rsa1.0_00490.1_g00003.1 Rsa1.0_02315.1_g00004.1 Rsa1.0_03294.1_g00006.1 Rsa1.0_01629.1_g00007.1 Rsa1.0_04393.1_g00002.1 Rsa1.0_06609.1_g00001.1 Rsa1.0_04242.1_g00002.1 Rsa1.0_00273.1_g00022.1 Rsa1.0_05217.1_g00007.1 Rsa1.0_00016.1_g00005.1 Rsa1.0_01536.1_g00007.1 Rsa1.0_03141.1_g00006.1 Rsa1.0_01225.1_g00003.1 Rsa1.0_00354.1_g00013.1 Rsa1.0_03188.1_g00005.1
Rsa1.0_01749.1_g00006.1 Rsa1.0_02253.1_g00001.1 Rsa1.0_01854.1_g00003.1 Rsa1.0_00387.1_g00015.1 Rsa1.0_01156.1_g00001.1 Rsa1.0_02810.1_g00004.1 Rsa1.0_04600.1_g00005.1 Rsa1.0_01529.1_g00003.1 Rsa1.0_00211.1_g00035.1 Rsa1.0_00866.1_g00002.1 Rsa1.0_00110.1_g00002.1 Rsa1.0_00493.1_g00009.1 Rsa1.0_04876.1_g00002.1 Rsa1.0_00008.1_g00027.1 Rsa1.0_01046.1_g00004.1 Rsa1.0_00092.1_g00042.1 Rsa1.0_00559.1_g00001.1 Rsa1.0_00011.1_g00010.1 Rsa1.0_00747.1_g00006.1 Rsa1.0_00715.1_g00006.1 Rsa1.0_00893.1_g00004.1 Rsa1.0_00852.1_g00005.1 Rsa1.0_02026.1_g00005.1 Rsa1.0_03831.1_g00005.1 Rsa1.0_00300.1_g00010.1
Rsa1.0_03723.1_g00001.1 Rsa1.0_00184.1_g00009.1 Rsa1.0_00802.1_g00007.1 Rsa1.0_00001.1_g00018.1 Rsa1.0_00681.1_g00011.1 Rsa1.0_02143.1_g00004.1 Rsa1.0_05354.1_g00001.1 Rsa1.0_04325.1_g00006.1 Rsa1.0_05886.1_g00001.1 Rsa1.0_00068.1_g00020.1 Rsa1.0_00288.1_g00017.1 Rsa1.0_00773.1_g00018.1 Rsa1.0_02451.1_g00005.1 Rsa1.0_01211.1_g00004.1 Rsa1.0_00017.1_g00161.1 Rsa1.0_00583.1_g00016.1 Rsa1.0_02994.1_g00003.1 Rsa1.0_00674.1_g00006.1 Rsa1.0_00198.1_g00028.1 Rsa1.0_00353.1_g00005.1 Rsa1.0_00097.1_g00028.1 Rsa1.0_00069.1_g00041.1 Rsa1.0_02214.1_g00007.1 Rsa1.0_01185.1_g00001.1 Rsa1.0_03163.1_g00004.1
Rsa1.0_01182.1_g00014.1 Rsa1.0_00720.1_g00017.1 Rsa1.0_02807.1_g00004.1 Rsa1.0_00467.1_g00019.1 Rsa1.0_00198.1_g00027.1 Rsa1.0_00439.1_g00007.1 Rsa1.0_00798.1_g00012.1 Rsa1.0_00763.1_g00005.1 Rsa1.0_00167.1_g00010.1 Rsa1.0_06303.1_g00002.1 Rsa1.0_00065.1_g00076.1 Rsa1.0_00144.1_g00023.1 Rsa1.0_00079.1_g00016.1 Rsa1.0_00085.1_g00027.1 Rsa1.0_00778.1_g00012.1 Rsa1.0_01159.1_g00002.1 Rsa1.0_05029.1_g00002.1 Rsa1.0_00896.1_g00003.1 Rsa1.0_01220.1_g00017.1 Rsa1.0_00301.1_g00013.1 Rsa1.0_06002.1_g00002.1 Rsa1.0_00321.1_g00018.1 Rsa1.0_01786.1_g00009.1 Rsa1.0_01292.1_g00005.1 Rsa1.0_00014.1_g00043.1
Rsa1.0_00153.1_g00040.1 Rsa1.0_00050.1_g00014.1 Rsa1.0_02214.1_g00006.1 Rsa1.0_00065.1_g00031.1 Rsa1.0_00844.1_g00001.1 Rsa1.0_01619.1_g00003.1 Rsa1.0_00600.1_g00008.1 Rsa1.0_01130.1_g00004.1 Rsa1.0_00518.1_g00011.1 Rsa1.0_00616.1_g00011.1 Rsa1.0_02428.1_g00005.1 Rsa1.0_00021.1_g00014.1 Rsa1.0_06344.1_g00001.1 Rsa1.0_00082.1_g00024.1 Rsa1.0_01741.1_g00006.1 Rsa1.0_00651.1_g00008.1 Rsa1.0_00716.1_g00010.1 Rsa1.0_00087.1_g00008.1 Rsa1.0_01389.1_g00002.1 Rsa1.0_05997.1_g00002.1 Rsa1.0_00683.1_g00004.1 Rsa1.0_03944.1_g00003.1 Rsa1.0_00034.1_g00020.1 Rsa1.0_00806.1_g00004.1 Rsa1.0_01018.1_g00006.1
Rsa1.0_01071.1_g00005.1 Rsa1.0_00040.1_g00035.1 Rsa1.0_00130.1_g00004.1 Rsa1.0_00056.1_g00003.1 Rsa1.0_00219.1_g00007.1 Rsa1.0_00152.1_g00034.1 Rsa1.0_00315.1_g00005.1 Rsa1.0_01118.1_g00003.1 Rsa1.0_01046.1_g00012.1 Rsa1.0_02374.1_g00003.1 Rsa1.0_01220.1_g00016.1 Rsa1.0_02196.1_g00008.1 Rsa1.0_01452.1_g00010.1 Rsa1.0_00182.1_g00027.1 Rsa1.0_00550.1_g00011.1 Rsa1.0_02079.1_g00011.1 Rsa1.0_05875.1_g00003.1 Rsa1.0_01707.1_g00003.1 Rsa1.0_04863.1_g00002.1 Rsa1.0_00121.1_g00014.1 Rsa1.0_00332.1_g00001.1 Rsa1.0_00178.1_g00009.1 Rsa1.0_00926.1_g00002.1 Rsa1.0_05433.1_g00003.1 Rsa1.0_00016.1_g00077.1
Rsa1.0_00131.1_g00071.1 Rsa1.0_02910.1_g00005.1 Rsa1.0_00345.1_g00003.1 Rsa1.0_00255.1_g00016.1 Rsa1.0_00069.1_g00033.1 Rsa1.0_05078.1_g00003.1 Rsa1.0_01422.1_g00004.1 Rsa1.0_00229.1_g00006.1 Rsa1.0_01024.1_g00004.1 Rsa1.0_01014.1_g00002.1 Rsa1.0_00648.1_g00012.1 Rsa1.0_05545.1_g00002.1 Rsa1.0_05360.1_g00001.1 Rsa1.0_00826.1_g00010.1 Rsa1.0_06002.1_g00003.1 Rsa1.0_01186.1_g00009.1 Rsa1.0_01118.1_g00005.1 Rsa1.0_00114.1_g00001.1 Rsa1.0_00240.1_g00022.1 Rsa1.0_01134.1_g00002.1 Rsa1.0_02942.1_g00002.1 Rsa1.0_00125.1_g00006.1 Rsa1.0_00026.1_g00009.1 Rsa1.0_00821.1_g00009.1 Rsa1.0_00027.1_g00058.1
Rsa1.0_00523.1_g00009.1 Rsa1.0_03795.1_g00004.1 Rsa1.0_04444.1_g00002.1 Rsa1.0_00014.1_g00028.1 Rsa1.0_06485.1_g00002.1 Rsa1.0_00073.1_g00021.1 Rsa1.0_00013.1_g00006.1 Rsa1.0_00909.1_g00007.1 Rsa1.0_00296.1_g00007.1 Rsa1.0_01573.1_g00004.1 Rsa1.0_00067.1_g00048.1 Rsa1.0_01328.1_g00002.1 Rsa1.0_00800.1_g00003.1 Rsa1.0_00030.1_g00047.1 Rsa1.0_00493.1_g00015.1 Rsa1.0_00773.1_g00019.1 Rsa1.0_05871.1_g00001.1 Rsa1.0_04386.1_g00002.1 Rsa1.0_05545.1_g00004.1 Rsa1.0_00788.1_g00004.1 Rsa1.0_01587.1_g00006.1 Rsa1.0_02625.1_g00004.1 Rsa1.0_00321.1_g00017.1 Rsa1.0_02052.1_g00001.1 Rsa1.0_05018.1_g00002.1
Rsa1.0_07996.1_g00002.1 Rsa1.0_00741.1_g00006.1 Rsa1.0_00611.1_g00011.1 Rsa1.0_00420.1_g00015.1 Rsa1.0_01485.1_g00004.1 Rsa1.0_04026.1_g00005.1 Rsa1.0_00930.1_g00004.1 Rsa1.0_00700.1_g00001.1 Rsa1.0_03321.1_g00005.1 Rsa1.0_00110.1_g00001.1 Rsa1.0_02852.1_g00004.1 Rsa1.0_02774.1_g00007.1 Rsa1.0_00971.1_g00013.1 Rsa1.0_00558.1_g00003.1 Rsa1.0_00821.1_g00016.1 Rsa1.0_05070.1_g00001.1 Rsa1.0_01937.1_g00007.1 Rsa1.0_01387.1_g00009.1 Rsa1.0_00413.1_g00013.1 Rsa1.0_00193.1_g00016.1 Rsa1.0_01331.1_g00003.1 Rsa1.0_00165.1_g00003.1 Rsa1.0_00265.1_g00024.1 Rsa1.0_04573.1_g00004.1 Rsa1.0_01286.1_g00002.1
Rsa1.0_00087.1_g00084.1 Rsa1.0_01422.1_g00011.1 Rsa1.0_00661.1_g00020.1 Rsa1.0_00825.1_g00017.1 Rsa1.0_01016.1_g00009.1 Rsa1.0_03381.1_g00004.1 Rsa1.0_00879.1_g00008.1 Rsa1.0_01722.1_g00006.1 Rsa1.0_00288.1_g00011.1 Rsa1.0_03993.1_g00005.1 Rsa1.0_00018.1_g00069.1 Rsa1.0_00081.1_g00013.1 Rsa1.0_00457.1_g00032.1 Rsa1.0_03001.1_g00003.1 Rsa1.0_00910.1_g00011.1 Rsa1.0_05117.1_g00001.1 Rsa1.0_00254.1_g00008.1 Rsa1.0_03900.1_g00003.1 Rsa1.0_00037.1_g00010.1 Rsa1.0_01414.1_g00006.1 Rsa1.0_05181.1_g00001.1 Rsa1.0_01940.1_g00001.1 Rsa1.0_03133.1_g00004.1 Rsa1.0_02913.1_g00005.1 Rsa1.0_00386.1_g00009.1
Rsa1.0_00546.1_g00020.1 Rsa1.0_01179.1_g00005.1 Rsa1.0_01089.1_g00006.1 Rsa1.0_00621.1_g00004.1 Rsa1.0_01806.1_g00008.1 Rsa1.0_00136.1_g00018.1 Rsa1.0_06784.1_g00003.1 Rsa1.0_00247.1_g00018.1 Rsa1.0_00816.1_g00032.1 Rsa1.0_00707.1_g00026.1 Rsa1.0_00100.1_g00001.1 Rsa1.0_06165.1_g00003.1 Rsa1.0_00152.1_g00027.1 Rsa1.0_02173.1_g00001.1 Rsa1.0_00111.1_g00037.1 Rsa1.0_03203.1_g00002.1 Rsa1.0_00237.1_g00012.1 Rsa1.0_03205.1_g00002.1 Rsa1.0_07021.1_g00002.1 Rsa1.0_00925.1_g00012.1 Rsa1.0_00347.1_g00008.1 Rsa1.0_00690.1_g00002.1 Rsa1.0_01276.1_g00003.1 Rsa1.0_00211.1_g00015.1 Rsa1.0_00100.1_g00008.1
Rsa1.0_01967.1_g00004.1 Rsa1.0_00128.1_g00043.1 Rsa1.0_00417.1_g00022.1 Rsa1.0_00065.1_g00061.1 Rsa1.0_02409.1_g00006.1 Rsa1.0_02872.1_g00001.1 Rsa1.0_00344.1_g00012.1 Rsa1.0_04682.1_g00003.1 Rsa1.0_02000.1_g00004.1 Rsa1.0_02510.1_g00002.1 Rsa1.0_02350.1_g00004.1 Rsa1.0_00944.1_g00004.1 Rsa1.0_00730.1_g00009.1 Rsa1.0_00273.1_g00048.1 Rsa1.0_03818.1_g00003.1 Rsa1.0_00638.1_g00009.1 Rsa1.0_03364.1_g00004.1 Rsa1.0_02425.1_g00004.1 Rsa1.0_02692.1_g00005.1 Rsa1.0_02909.1_g00004.1 Rsa1.0_00482.1_g00007.1 Rsa1.0_00284.1_g00029.1 Rsa1.0_01027.1_g00004.1 Rsa1.0_00619.1_g00003.1 Rsa1.0_03795.1_g00005.1
Rsa1.0_00142.1_g00021.1 Rsa1.0_00771.1_g00007.1 Rsa1.0_00876.1_g00008.1 Rsa1.0_00744.1_g00004.1 Rsa1.0_00065.1_g00044.1 Rsa1.0_00194.1_g00001.1 Rsa1.0_00039.1_g00005.1 Rsa1.0_00128.1_g00029.1 Rsa1.0_00131.1_g00072.1 Rsa1.0_00243.1_g00007.1 Rsa1.0_00212.1_g00022.1 Rsa1.0_03774.1_g00004.1 Rsa1.0_00302.1_g00018.1 Rsa1.0_00026.1_g00039.1 Rsa1.0_02401.1_g00010.1 Rsa1.0_00019.1_g00019.1 Rsa1.0_04576.1_g00003.1 Rsa1.0_00194.1_g00018.1 Rsa1.0_02573.1_g00009.1 Rsa1.0_05605.1_g00004.1 Rsa1.0_00218.1_g00024.1 Rsa1.0_00026.1_g00020.1 Rsa1.0_02808.1_g00003.1 Rsa1.0_03447.1_g00001.1 Rsa1.0_01501.1_g00007.1
Rsa1.0_00339.1_g00037.1 Rsa1.0_00273.1_g00026.1 Rsa1.0_06784.1_g00002.1 Rsa1.0_04387.1_g00003.1 Rsa1.0_02116.1_g00004.1 Rsa1.0_00323.1_g00008.1 Rsa1.0_00009.1_g00016.1 Rsa1.0_01997.1_g00013.1 Rsa1.0_02605.1_g00009.1 Rsa1.0_00321.1_g00014.1 Rsa1.0_00620.1_g00014.1 Rsa1.0_00940.1_g00013.1 Rsa1.0_00087.1_g00090.1 Rsa1.0_01235.1_g00005.1 Rsa1.0_00951.1_g00011.1 Rsa1.0_00264.1_g00014.1 Rsa1.0_00291.1_g00012.1 Rsa1.0_02199.1_g00006.1 Rsa1.0_02409.1_g00005.1 Rsa1.0_00328.1_g00011.1 Rsa1.0_01786.1_g00007.1 Rsa1.0_01884.1_g00008.1 Rsa1.0_00082.1_g00001.1 Rsa1.0_00340.1_g00023.1 Rsa1.0_01011.1_g00007.1
Rsa1.0_00019.1_g00065.1 Rsa1.0_00056.1_g00009.1 Rsa1.0_03955.1_g00003.1 Rsa1.0_01169.1_g00011.1 Rsa1.0_00991.1_g00002.1 Rsa1.0_00081.1_g00026.1 Rsa1.0_00977.1_g00013.1 Rsa1.0_01068.1_g00006.1 Rsa1.0_04806.1_g00002.1 Rsa1.0_01078.1_g00006.1 Rsa1.0_00153.1_g00031.1 Rsa1.0_00944.1_g00001.1 Rsa1.0_00882.1_g00011.1 Rsa1.0_02199.1_g00004.1 Rsa1.0_00122.1_g00011.1 Rsa1.0_01744.1_g00004.1 Rsa1.0_00403.1_g00003.1 Rsa1.0_03263.1_g00007.1 Rsa1.0_00112.1_g00020.1 Rsa1.0_01485.1_g00008.1 Rsa1.0_00030.1_g00013.1 Rsa1.0_02180.1_g00003.1 Rsa1.0_00116.1_g00050.1 Rsa1.0_01555.1_g00003.1 Rsa1.0_01920.1_g00001.1
Rsa1.0_02116.1_g00003.1 Rsa1.0_00065.1_g00003.1 Rsa1.0_06271.1_g00001.1 Rsa1.0_00119.1_g00038.1 Rsa1.0_00228.1_g00011.1 Rsa1.0_04367.1_g00001.1 Rsa1.0_03517.1_g00004.1 Rsa1.0_03350.1_g00003.1 Rsa1.0_00015.1_g00091.1 Rsa1.0_00155.1_g00013.1 Rsa1.0_00961.1_g00006.1 Rsa1.0_01295.1_g00010.1 Rsa1.0_00419.1_g00021.1 Rsa1.0_00059.1_g00005.1 Rsa1.0_00273.1_g00047.1 Rsa1.0_02325.1_g00008.1 Rsa1.0_00065.1_g00002.1 Rsa1.0_00307.1_g00012.1 Rsa1.0_01104.1_g00023.1 Rsa1.0_03414.1_g00004.1 Rsa1.0_00521.1_g00008.1 Rsa1.0_04250.1_g00005.1 Rsa1.0_00752.1_g00015.1 Rsa1.0_00546.1_g00006.1 Rsa1.0_00055.1_g00074.1
Rsa1.0_00060.1_g00054.1 Rsa1.0_03756.1_g00003.1 Rsa1.0_00812.1_g00003.1 Rsa1.0_06648.1_g00001.1 Rsa1.0_01969.1_g00005.1 Rsa1.0_00080.1_g00006.1 Rsa1.0_02287.1_g00001.1 Rsa1.0_04325.1_g00005.1 Rsa1.0_00457.1_g00038.1 Rsa1.0_00147.1_g00018.1 Rsa1.0_04969.1_g00002.1 Rsa1.0_00589.1_g00018.1 Rsa1.0_05162.1_g00003.1 Rsa1.0_00092.1_g00068.1 Rsa1.0_00104.1_g00035.1 Rsa1.0_00641.1_g00004.1 Rsa1.0_00108.1_g00057.1 Rsa1.0_02810.1_g00003.1 Rsa1.0_01023.1_g00004.1 Rsa1.0_02009.1_g00001.1 Rsa1.0_00341.1_g00024.1 Rsa1.0_00293.1_g00036.1 Rsa1.0_00689.1_g00002.1 Rsa1.0_05063.1_g00002.1 Rsa1.0_04790.1_g00003.1
Rsa1.0_02454.1_g00001.1 Rsa1.0_01495.1_g00006.1 Rsa1.0_01053.1_g00004.1 Rsa1.0_00037.1_g00002.1 Rsa1.0_03971.1_g00006.1 Rsa1.0_00268.1_g00012.1 Rsa1.0_00383.1_g00005.1 Rsa1.0_00506.1_g00006.1 Rsa1.0_00869.1_g00010.1 Rsa1.0_00592.1_g00003.1 Rsa1.0_00006.1_g00055.1 Rsa1.0_00705.1_g00006.1 Rsa1.0_00051.1_g00019.1 Rsa1.0_01075.1_g00006.1 Rsa1.0_01334.1_g00003.1 Rsa1.0_01119.1_g00015.1 Rsa1.0_01053.1_g00006.1 Rsa1.0_01144.1_g00007.1 Rsa1.0_00457.1_g00005.1 Rsa1.0_00978.1_g00014.1 Rsa1.0_01591.1_g00011.1 Rsa1.0_00269.1_g00033.1 Rsa1.0_04192.1_g00004.1 Rsa1.0_06780.1_g00001.1 Rsa1.0_04234.1_g00001.1
Rsa1.0_01881.1_g00005.1 Rsa1.0_00201.1_g00019.1 Rsa1.0_00821.1_g00002.1 Rsa1.0_00006.1_g00047.1 Rsa1.0_05909.1_g00002.1 Rsa1.0_02340.1_g00007.1 Rsa1.0_02064.1_g00006.1 Rsa1.0_00245.1_g00003.1 Rsa1.0_02027.1_g00003.1 Rsa1.0_01011.1_g00005.1 Rsa1.0_00952.1_g00001.1 Rsa1.0_00039.1_g00017.1 Rsa1.0_00020.1_g00003.1 Rsa1.0_02257.1_g00006.1 Rsa1.0_06190.1_g00001.1 Rsa1.0_01682.1_g00012.1 Rsa1.0_01717.1_g00003.1 Rsa1.0_00194.1_g00016.1 Rsa1.0_04296.1_g00001.1 Rsa1.0_04358.1_g00002.1 Rsa1.0_00377.1_g00010.1 Rsa1.0_00572.1_g00011.1 Rsa1.0_01157.1_g00008.1 Rsa1.0_06803.1_g00002.1 Rsa1.0_00373.1_g00016.1
Rsa1.0_01469.1_g00006.1 Rsa1.0_00070.1_g00036.1 Rsa1.0_00056.1_g00068.1 Rsa1.0_01174.1_g00003.1 Rsa1.0_00546.1_g00019.1 Rsa1.0_03158.1_g00003.1 Rsa1.0_04768.1_g00001.1 Rsa1.0_00383.1_g00036.1 Rsa1.0_01018.1_g00004.1 Rsa1.0_03292.1_g00002.1 Rsa1.0_01791.1_g00008.1 Rsa1.0_00079.1_g00028.1 Rsa1.0_00038.1_g00009.1 Rsa1.0_05336.1_g00004.1 Rsa1.0_05867.1_g00003.1 Rsa1.0_00772.1_g00003.1 Rsa1.0_00064.1_g00017.1 Rsa1.0_00656.1_g00003.1 Rsa1.0_00616.1_g00010.1 Rsa1.0_00593.1_g00014.1 Rsa1.0_00056.1_g00014.1 Rsa1.0_00413.1_g00014.1 Rsa1.0_00433.1_g00011.1 Rsa1.0_01857.1_g00004.1 Rsa1.0_01091.1_g00003.1
Rsa1.0_01883.1_g00006.1 Rsa1.0_04105.1_g00001.1 Rsa1.0_01110.1_g00005.1 Rsa1.0_03774.1_g00005.1 Rsa1.0_03971.1_g00005.1 Rsa1.0_01018.1_g00005.1 Rsa1.0_00720.1_g00011.1 Rsa1.0_00220.1_g00016.1 Rsa1.0_02829.1_g00004.1 Rsa1.0_02464.1_g00001.1 Rsa1.0_01381.1_g00006.1 Rsa1.0_00531.1_g00007.1 Rsa1.0_01088.1_g00007.1 Rsa1.0_02291.1_g00003.1 Rsa1.0_03074.1_g00003.1 Rsa1.0_00840.1_g00002.1 Rsa1.0_00037.1_g00015.1 Rsa1.0_00212.1_g00006.1 Rsa1.0_00837.1_g00002.1 Rsa1.0_00143.1_g00011.1 Rsa1.0_01340.1_g00007.1 Rsa1.0_01587.1_g00005.1 Rsa1.0_00937.1_g00001.1 Rsa1.0_00131.1_g00053.1 Rsa1.0_02374.1_g00004.1
Rsa1.0_00008.1_g00053.1 Rsa1.0_00284.1_g00025.1 Rsa1.0_01387.1_g00010.1 Rsa1.0_01806.1_g00007.1 Rsa1.0_02975.1_g00005.1 Rsa1.0_00033.1_g00013.1 Rsa1.0_01061.1_g00009.1 Rsa1.0_00065.1_g00048.1 Rsa1.0_00489.1_g00005.1 Rsa1.0_04859.1_g00003.1 Rsa1.0_00314.1_g00015.1 Rsa1.0_02601.1_g00005.1 Rsa1.0_02711.1_g00002.1
